Organism: Cajanus Cajan
Source: PigeonpeaCyc enzyme list, placed on PMN pathways by enzyme name (computationally predicted pathway/genome database)

Steps:
1. an octanoyl-[acp] + a [lipoyl-carrier protein]-L-lysine => a [lipoyl-carrier protein] N6-octanoyl-L-lysine + a soluble [acyl-carrier protein] + H+ (EC 2.3.1.181)
   enzyme: octanoyl transferase, encoded by CAJAN_41292.1, CAJAN_07770.1, CAJAN_07771.1, CAJAN_22687.1
2. 2 S-adenosyl-L-methionine + a [lipoyl-carrier protein] N6-octanoyl-L-lysine + an [Fe-S] cluster scaffold protein carrying a [4Fe-4S]+2 cluster + 6 H+ + 2 reduced ferredoxin [iron-sulfur] cluster => a [lipoyl-carrier protein]-N6-[(R)-dihydrolipoyl]-L-lysine + 2 5'-deoxyadenosine + 2 L-methionine + an [Fe-S] cluster scaffold protein + 2 S2- + 4 Fe2+ + 2 oxidized ferredoxin [iron-sulfur] cluster (EC 2.8.1.8)
   enzyme: lipoyl synthase, encoded by CAJAN_08099.1, CAJAN_41694.1

Genes (6): CAJAN_41292.1, CAJAN_07770.1, CAJAN_07771.1, CAJAN_22687.1, CAJAN_08099.1, CAJAN_41694.1

This is the pathway lipoate biosynthesis and incorporation I

Identifier: PWY0-501
Pathway class: Lipoate Biosynthesis and Salvage
Linked pathways: an octanoyl-[acp] -> palmitate biosynthesis II (bacteria and plants); an octanoyl-[acp] -> palmitate biosynthesis II (bacteria and plants)
Evidence in the reference record: experimental

Summary (from the reference record of this pathway):
In Arabidopsis, elements of the pathway for lipoate biosynthesis appear to be present in both chloroplasts and mitochondria [PMID 12062419]. Lipoate synthase is found in both of these organelles [PMID 9808738, 12062419]. There is also evidence that octanoyl-ACP is produced in spinach [PMID 1988450] and pea [PMID 10671542].
